CDP-diacylglycerol biosynthesis in Sphaerospermopsis reniformis

Class: Phospholipid metabolism. Proteins placed by automatic annotation (unreviewed entries).

Sub-pathway: CDP-diacylglycerol from sn-glycerol 3-phosphate
Step 3 of 3: phosphatidate cytidylyltransferase (EC 2.7.7.41). Genes: SR1949_45610 (A0A480A393)
  a 1,2-diacyl-sn-glycero-3-phosphate + CTP + H(+) = a CDP-1,2-diacyl-sn-glycerol + diphosphate [RHEA:16229]
